Regulon: PK07533.1 targets
Species: Cannabis sativa
Database: PlantRegMap
Method: promoter scan with the factor's binding motif, no further support

Genes with the motif in their promoter (1595):
PK10561.1, PK27349.1_3, PK24483.1, PK15493.1, PK18858.1_2, PK04306.1, PK03492.2_5, PK09997.2, PK14388.1_2, PK07198.5_2, PK03114.2, PK26359.1_2, PK28324.1_2, PK06491.2, PK00554.1, PK07421.1, PK01616.3_2, PK24262.1_2, PK27299.1, PK14849.1_3, PK26269.1_2, PK26817.1_2, PK22280.1, PK17377.1, PK04583.2,
PK06496.2, PK06175.1, PK03289.1_3, PK06041.2_2, PK03114.1_4, PK17878.1, PK05089.1, PK08048.1, PK19032.1_3, PK06544.1_4, PK20492.1_2, PK22986.1_5, PK11331.1_2, PK27755.1, PK12077.1, PK09321.1, PK11216.2, PK12124.1, PK13143.1, PK20661.1, PK18682.1_2, PK28000.1_5, PK18666.1_2, PK12483.1, PK24112.1_3,
PK14928.1, PK23813.1, PK10372.1, PK05833.1_2, PK26041.1_3, PK22522.1, PK21051.1, PK24420.1, PK08721.1, PK19478.1_4, PK19137.1, PK19703.1_2, PK16493.1, PK09997.2_2, PK05265.2, PK01301.1, PK05165.1_2, PK00573.1, PK13566.3, PK20839.1, PK23671.1_2, PK00590.1, PK09412.1, PK18006.1_2, PK21097.1_2,
PK17016.1_2, PK06822.1, PK19702.1_2, PK15793.1, PK09058.1_2, PK06425.1_3, PK20991.1, PK24743.1_2, PK15742.1_2, PK21793.1, PK04941.1_2, PK10764.1, PK08683.1, PK22417.1_3, PK14906.1_132, PK29295.1, PK14092.1, PK01460.1, PK25662.1, PK04769.1, PK11263.1_2, PK25703.1, PK29261.1_3, PK10999.1_2, PK03492.2_9,
PK07669.1, PK26968.1, PK04694.1_4, PK16845.1_2, PK04941.1_3, PK07828.1, PK16218.2_2, PK05075.1_5, PK11860.1_12, PK12140.1_4, PK02987.2_144, PK23422.1, PK23888.1, PK00099.1, PK02898.1_4, PK13850.1_2, PK01516.1, PK24423.1, PK06491.2_3, PK27111.1, PK11121.1_2, PK29567.1_6, PK14638.1_7, PK21927.1, PK14276.2,
PK16722.1, PK15017.5, PK00231.5, PK25348.1, PK01670.1_2, PK22393.1, PK04504.1_5, PK09769.1, PK20661.1_2, PK01774.2_2, PK10551.1, PK27717.1_2, PK02577.1, PK19778.1, PK05165.1_3, PK17130.1_3, PK19081.1_3, PK08032.2, PK15555.1, PK25795.1_3, PK29661.1, PK06957.1, PK05111.1, PK26837.1, PK21176.1_2,
PK27183.1_3, PK25995.1_5, PK26544.1, PK28168.1_3, PK07294.1, PK03862.1_4, PK01909.2, PK15272.1_3, PK05596.1_4, PK23531.1_2, PK07157.1_2, PK24689.1, PK00550.1_2, PK12628.1, PK00614.1, PK11849.1, PK19516.1_2, PK06284.2_2, PK03844.1_2, PK02739.1_2, PK12769.2_2, PK14620.1, PK28621.1_5, PK16722.1_2, PK02373.2_2,
PK20275.1, PK11785.1_5, PK28790.1, PK15944.1, PK03639.1, PK17103.1, PK01711.6, PK05296.1_2, PK15537.1, PK02119.1_2, PK02928.1, PK00136.5_3, PK20646.1_3, PK29375.1, PK00534.1_2, PK14997.1, PK16299.1_154, PK05246.1, PK20285.1, PK19703.1_5, PK14023.2, PK15805.1_5, PK14337.1, PK18124.1, PK02599.2,
PK01682.1_2, PK20785.1, PK04602.1_5, PK21051.1_2, PK23372.1_2, PK14337.1_2, PK16701.1_5, PK08614.1, PK27681.1, PK15857.1, PK17707.2_43, PK26725.1_2, PK01269.4, PK28324.1, PK08367.1, PK04488.1, PK07536.3, PK10797.1_2, PK18606.1_2, PK07536.1_2, PK05996.1_4, PK01265.1_2, PK03035.2, PK25725.1, PK11980.1_4,
PK11806.1, PK07279.1_4, PK02950.1, PK20378.2, PK00614.1_2, PK29154.1, PK21836.1, PK07689.1_3, PK10102.2, PK03645.3, PK07978.2_2, PK15848.1, PK01413.1_6, PK03704.2, PK02647.1, PK16371.1, PK20250.1_2, PK09910.1, PK10983.5_27, PK12400.9, PK12298.1_2, PK16300.1_2, PK09008.1, PK12140.1, PK28395.1,
PK06411.2_2, PK04694.1_2, PK27347.1_4, PK05857.1_2, PK00704.1, PK00975.1_2, PK24050.1_3, PK27349.1, PK04161.2_2, PK13922.1_2, PK12650.2_4, PK13566.3_2, PK08863.1_2, PK01491.2_3, PK05458.1, PK06544.2, PK17513.1, PK00231.5_2, PK22933.1_2, PK02946.1_2, PK22942.1_2, PK21201.1_2, PK18587.1_19, PK12393.1_2, PK27777.1_2,
PK06070.2_3, PK00967.2_2, PK04164.2, PK04094.1_3, PK09904.1, PK04799.1_4, PK00534.3, PK09408.4_5, PK09506.2_4, PK21371.1, PK21097.1, PK00634.1, PK10892.1, PK03711.1, PK06344.2, PK00260.1_181, PK25164.1_3, PK04425.1_2, PK12275.4, PK19458.1, PK16701.1_3, PK27497.1_2, PK13878.1, PK17273.2, PK05403.2_2,
PK08469.1, PK13651.1_2, PK27070.1_500, PK14877.1, PK02898.3, PK02347.1_4, PK01471.1_2, PK09655.1_2, PK08196.1, PK14617.1, PK19296.2, PK01702.1, PK28227.2_2, PK00291.2, PK27070.1_335, PK05403.1, PK05336.1, PK09408.4, PK10284.1, PK16079.2, PK16557.1_2, PK24483.1_2, PK11808.2, PK24590.1, PK09019.1_3,
PK03931.2_3, PK10655.1, PK23469.1, PK06236.1, PK29701.1, PK05989.1, PK02677.1_97, PK09940.1_2, PK29532.1_7, PK14665.2, PK17141.1_2, PK02834.1_3, PK09750.1_3, PK25206.1_2, PK02816.1_3, PK23257.1_3, PK11849.1_2, PK11801.1_4, PK10003.1, PK28789.1, PK12310.1, PK25872.1, PK00189.2_2, PK29222.1_2, PK10551.1_2,
PK16073.1_15, PK11127.1, PK03408.1, PK23661.1, PK09997.3, PK14509.1, PK11811.1, PK22184.2, PK25494.1_2, PK24315.1, PK08502.1, PK23372.1, PK19030.1_4, PK06614.4_150, PK01379.1, PK08319.1, PK19977.1_2, PK02022.1_2, PK19866.1, PK18606.1_3, PK21312.1, PK18600.1_5, PK10749.1_2, PK18027.1_5, PK02702.2_2,
PK06284.2, PK29862.1, PK03035.1, PK15745.1, PK03949.1_2, PK15400.4, PK14533.1, PK11812.1, PK08605.1_2, PK18548.1, PK01023.14_83, PK19173.3_25, PK17707.1_48, PK12668.1_3, PK17008.1, PK12173.1, PK05984.3, PK25794.1, PK25620.1_2, PK28000.1_4, PK12818.36, PK21054.1, PK10604.2_4, PK12483.1_2, PK04602.1_2,
PK10003.2, PK21971.1_4, PK04959.1_2, PK03970.1_2, PK20881.2, PK15162.1, PK16783.1_2, PK00991.2, PK14034.1_4, PK12350.1, PK19173.3_51, PK07421.1_2, PK29448.1_2, PK04603.1_2, PK23519.1_2, PK17912.1_3, PK25381.2, PK26126.1, PK05561.1_2, PK11881.1_2, PK07832.1, PK20191.1, PK03704.3, PK13730.1_2, PK16313.1,
PK01269.4_2, PK01392.1, PK08610.1, PK00102.2, PK17204.1, PK08506.1_2, PK07225.1, PK06974.1_2, PK05054.2_2, PK20279.1, PK02418.1_3, PK13566.2, PK08130.2_4, PK28509.1, PK10658.1, PK21436.1_4, PK22184.1, PK24662.1, PK06054.2_3, PK06041.2, PK12571.1_3, PK18971.1, PK20441.1, PK04887.1, PK12864.1_2,
PK05896.1, PK08691.1, PK00136.3, PK03697.1_2, PK27070.1_271, PK08469.2, PK27385.1_3, PK25171.1_2, PK08191.1, PK28499.1_2, PK23622.1, PK11000.1, PK00472.2_2, PK18006.1, PK15776.1_3, PK23928.1_2, PK13144.1_2, PK14023.1, PK27768.1, PK13517.1_3, PK26760.1, PK25164.1, PK14518.1, PK15658.1, PK19030.1_2,
PK21906.1, PK17912.1_2, PK01274.2_2, PK03331.1, PK03492.2_2, PK01413.2_2, PK05546.1_3, PK01191.1, PK12707.4, PK18996.1, PK10811.1, PK23899.1, PK15810.1_3, PK06960.1, PK18174.1, PK00136.6_3, PK10399.1, PK23954.1, PK05630.1_3, PK00634.1_4, PK10749.1, PK04548.1_2, PK01924.1_2, PK18767.1, PK29546.1,
PK00550.1_3, PK20490.1, PK09656.1, PK09899.2_2, PK03235.1_4, PK02602.1, PK02950.1_2, PK22430.1_3, PK27757.1_2, PK09335.1, PK10602.1_6, PK21001.1, PK09576.2, PK06658.1, PK15111.1_2, PK29427.1_3, PK15400.4_2, PK16079.1, PK01376.3, PK27871.1, PK28787.1, PK13067.1_3, PK04466.1, PK11531.1, PK10545.1_4,
PK12254.1, PK08140.1, PK20108.1_2, PK14779.1, PK22369.1_2, PK03106.2, PK10694.1, PK23995.2, PK18165.1, PK19286.1, PK21640.1_2, PK28011.1, PK27414.1_3, PK25494.1, PK08863.1, PK06536.1_16, PK00832.1, PK16073.1_12, PK04708.1, PK26638.1, PK27657.1, PK01551.1, PK08674.1_2, PK10999.1, PK08719.1,
PK27800.1, PK05210.1_2, PK17539.3, PK20789.1_3, PK16202.1, PK02987.2_106, PK11237.1, PK15834.2_3, PK01616.3_3, PK09653.1, PK17539.2, PK03336.1_3, PK18666.1, PK02599.2_2, PK23802.1_5, PK17016.1_3, PK12059.2, PK18211.1, PK09812.2, PK28790.1_3, PK28159.1_3, PK08130.1_4, PK20063.1, PK08303.1, PK18682.1,
PK25171.1_5, PK03729.1_2, PK17916.1, PK25703.1_2, PK05561.2, PK08708.1, PK20640.1_2, PK09513.1_2, PK24028.1_2, PK19784.1, PK23716.1_3, PK03145.1, PK11216.2_2, PK04793.2_2, PK18300.1, PK18998.1, PK13163.1_4, PK17077.2_3, PK25946.1, PK10103.4_3, PK17421.1_2, PK02599.3_2, PK27717.1, PK07409.4, PK02300.1_3,
PK15017.5_2, PK12048.2, PK14470.4, PK12695.1, PK00136.7, PK26987.1, PK13611.1_5, PK07900.2_3, PK13968.1, PK07079.1_4, PK00136.5, PK16511.1, PK07597.2_2, PK23299.1_26, PK04603.1, PK19113.1_3, PK25356.1, PK19662.2, PK00102.3, PK00235.1_3, PK12235.1_2, PK09254.1_2, PK15425.2, PK24838.1_3, PK21053.1_4,
PK11722.1, PK09026.2, PK08643.1, PK02840.2, PK10320.1_2, PK28000.1_3, PK22813.1, PK13772.1, PK24416.1_2, PK03492.2_6, PK02677.2_118, PK09669.1_2, PK11744.1, PK01023.4_5, PK00915.1_5, PK27768.1_2, PK00104.2_3, PK11808.2_2, PK11126.1, PK29441.1, PK17698.1, PK12649.1, PK07442.1_3, PK24354.1, PK21071.1_2,
PK12807.1_3, PK07759.1_2, PK02987.4_123, PK09998.2, PK12173.1_2, PK15602.1, PK19736.1_3, PK25859.1, PK12059.1_2, PK13774.1_3, PK17612.1, PK10473.2, PK16556.1, PK22445.1, PK10968.1_3, PK06538.1, PK15037.1_2, PK18822.1, PK28621.1_4, PK25064.1_2, PK15411.1, PK14818.1, PK01815.1, PK01289.1_2, PK03298.2,
PK06960.2, PK04164.1_3, PK18587.1_11, PK21793.2, PK10003.1_2, PK27382.1_2, PK29540.1_3, PK01146.4, PK02739.1_3, PK23170.1, PK12400.8, PK13908.1, PK10930.1, PK09408.4_4, PK27385.1_4, PK23293.1, PK08317.1, PK06709.1_3, PK23954.1_2, PK15978.1_6, PK13485.1, PK12466.1, PK09692.2, PK28686.1, PK06776.1,
PK00837.1_6, PK06776.1_2, PK05171.1, PK00110.1, PK06779.4, PK12723.2, PK27974.1_2, PK24171.1_2, PK06054.2_4, PK10053.1, PK20621.1, PK07225.1_2, PK09876.1, PK19030.1, PK11000.1_3, PK16920.1, PK08643.1_2, PK08084.2_2, PK28880.1, PK18873.1_4, PK04825.1, PK03596.1_3, PK04851.1, PK00136.6, PK16287.1,
PK00237.1, PK06532.2_3, PK06054.1_4, PK06863.1_2, PK02987.4_173, PK08840.1_3, PK03645.1_2, PK15189.1, PK06177.1, PK12131.4_2, PK18637.1_2, PK02599.3, PK14818.1_2, PK13850.2_4, PK00864.1, PK29276.1_2, PK03700.1_2, PK18434.1_2, PK24743.1_3, PK28395.1_2, PK17707.1_50, PK22697.1_2, PK00904.2, PK25859.1_2, PK18059.1_3,
PK28779.1, PK03862.3, PK14470.1, PK02373.1_3, PK17978.1_2, PK13517.1_4, PK06768.2, PK04161.1_2, PK25995.1_3, PK08316.1, PK06491.1_3, PK08856.3, PK22259.1, PK15858.1, PK03515.1, PK01781.2, PK19025.1, PK05492.1_2, PK06491.1_2, PK14278.6, PK06941.1_3, PK18174.1_2, PK05702.1, PK01396.1_2, PK10053.1_2,
PK03336.1_5, PK14318.2, PK23299.1_47, PK11729.1_6, PK00390.2_5, PK22942.1_3, PK16783.1_3, PK16922.1_2, PK11446.1_5, PK11976.1_2, PK01274.1, PK23531.1, PK22128.1_2, PK14112.1, PK02454.2_4, PK16497.1, PK14023.1_2, PK08270.1, PK18778.1, PK27007.1, PK11801.3_5, PK28158.1, PK13611.1_4, PK12298.1, PK08120.1_3,
PK03461.1, PK09655.1_4, PK06709.2_3, PK11239.1, PK13164.1_3, PK12927.1_2, PK04741.1_3, PK22369.1, PK12318.1, PK25577.1, PK15099.1, PK11216.1_3, PK27670.1, PK20032.2_4, PK16701.1_4, PK06863.1, PK02154.1, PK07549.1, PK11331.1, PK05533.11, PK16566.1_3, PK17278.1_2, PK21062.1, PK08705.1, PK05210.2,
PK04401.1, PK07994.1, PK28735.1, PK02923.1_2, PK01681.1_4, PK08227.1, PK28830.1_2, PK20101.1, PK01023.14_116, PK21283.1, PK23695.1_2, PK10473.1, PK06379.1, PK29786.1, PK28123.1, PK20378.1_2, PK03697.1_4, PK18336.2_3, PK22933.1, PK03645.2_3, PK08234.1, PK25554.1, PK00217.1, PK17278.1, PK21494.1,
PK12674.1, PK15005.1, PK11771.2, PK14848.1_3, PK15272.1, PK11973.1, PK10070.2, PK19099.1_2, PK04391.1, PK24144.1_4, PK05510.1, PK10361.1, PK10377.4, PK14906.1_2, PK21864.1, PK06579.1_2, PK25596.1, PK04793.2, PK14337.1_4, PK12297.1, PK25577.1_2, PK12897.1_3, PK19712.1_2, PK15216.1, PK13287.1,
PK05089.1_2, PK05265.1_2, PK19181.2, PK05542.1_2, PK05763.1_3, PK05210.2_2, PK26395.1, PK15048.1, PK03639.1_5, PK08881.1_2, PK21740.1_3, PK15383.1_2, PK14373.2, PK03222.1, PK09732.1, PK22311.1, PK19473.1, PK02184.1_3, PK21544.1, PK09888.1_5, PK26798.1_4, PK02497.2_2, PK13566.2_2, PK02027.1_6, PK11127.2,
PK11146.1, PK03422.2, PK05596.1_3, PK13062.1, PK26621.1, PK19703.1_4, PK08108.2_3, PK15649.1, PK05403.2, PK04127.1, PK10660.2, PK07638.2, PK02374.1_4, PK04003.1, PK11018.1_45, PK16299.1_99, PK06536.1_19, PK24094.1, PK16842.1, PK09997.3_2, PK07101.1, PK23992.1_2, PK28686.1_2, PK05639.4, PK03399.1_2,
PK19126.1, PK17707.1_44, PK06201.1, PK17707.2_37, PK02123.1, PK06532.1_4, PK19731.1, PK06486.1, PK06348.1_2, PK25064.1, PK09334.1, PK01269.5, PK07900.2_4, PK05499.1_2, PK09129.1_4, PK04662.1, PK11785.1_2, PK08624.1_2, PK07402.1_2, PK03319.1_2, PK26122.1_4, PK08140.2_2, PK12818.15, PK16728.1_2, PK04675.1_3,
PK28499.1_3, PK23623.1, PK13729.1_2, PK25795.1_2, PK25243.1_5, PK24315.1_4, PK23239.1, PK06041.1, PK26303.1, PK02184.1, PK17635.1, PK01413.2_3, PK03565.2, PK03086.1_2, PK09002.1, PK11070.3, PK15046.1_5, PK16299.1_50, PK17130.1_2, PK16264.1_2, PK19032.1, PK07689.1_4, PK23186.1, PK01374.2, PK06052.1,
PK02993.1_2, PK21049.1_2, PK12254.1_2, PK25794.1_2, PK09002.1_3, PK13271.1_2, PK07496.1, PK00189.2, PK16361.1, PK15505.2, PK00458.1, PK03268.1, PK22356.1, PK21149.1, PK14638.1_2, PK29540.1, PK17707.2_15, PK17560.2_2, PK15815.1, PK07407.4, PK25931.1, PK17707.1_39, PK08674.2_2, PK09399.1, PK29082.1,
PK13819.1, PK25834.1_36, PK02373.2, PK06041.1_2, PK21021.1, PK23695.1, PK16831.1_2, PK14116.1, PK19408.1, PK14906.1_21, PK08610.1_2, PK27861.1, PK10254.1_2, PK15393.1, PK17103.1_3, PK03203.1, PK14710.1, PK07014.2_2, PK10333.2, PK05216.1, PK06709.3, PK09322.1, PK12564.1, PK07597.1_2, PK00991.3,
PK01682.2, PK10500.1, PK12562.1_4, PK07900.3, PK05270.1, PK09883.1_2, PK07777.1_2, PK08840.1_2, PK07409.1, PK18676.1_2, PK10602.1, PK19670.1, PK14906.1_31, PK09872.1, PK04454.1_4, PK01477.1, PK12816.1, PK24262.1, PK00991.1, PK02119.1, PK04462.1_2, PK08290.1_6, PK05054.1_2, PK01389.1_2, PK09996.1,
PK05246.1_2, PK23170.1_3, PK09855.2_2, PK28219.1_2, PK01915.3_2, PK15793.1_2, PK01681.2_3, PK07229.1, PK23075.1_2, PK05989.1_2, PK04674.1, PK22386.1_2, PK14906.1_17, PK28858.1_2, PK12516.1, PK28383.1, PK17560.5, PK20279.1_2, PK06622.1_2, PK15487.1_2, PK01423.1_2, PK19970.1_2, PK22243.1_2, PK17278.1_3, PK21423.1,
PK03319.1, PK05075.1_2, PK05265.2_2, PK09506.1_4, PK23671.1, PK17635.1_4, PK09457.2_2, PK18666.1_3, PK23299.1_33, PK20492.1, PK18403.1, PK22156.1, PK27686.1, PK08753.1_2, PK13287.1_3, PK14537.1, PK05946.5, PK01276.1_2, PK01557.1, PK06054.1_5, PK10103.4_2, PK03369.1_2, PK00574.1, PK09669.1, PK22551.1,
PK23968.1, PK07281.1_3, PK04242.2_2, PK05492.1, PK29849.1_2, PK03637.3, PK09947.1_4, PK26703.1, PK27070.1_204, PK08218.1_2, PK02620.2, PK08599.2, PK12175.1, PK11913.1, PK05296.1_3, PK29427.1_2, PK00533.1_2, PK02286.1_2, PK00958.1, PK15272.1_2, PK00075.1, PK03473.1_2, PK02647.1_3, PK10520.1_5, PK03114.2_3,
PK05270.1_2, PK14092.2, PK15188.1, PK20062.1, PK23583.1, PK11467.1, PK23299.1_22, PK12572.1_3, PK18403.2, PK21902.1, PK24203.1_2, PK05418.1, PK08863.4, PK29154.1_2, PK13047.1_3, PK17730.1, PK24977.1_6, PK10095.1_2, PK00390.2_2, PK00886.3, PK05189.1, PK25834.1_28, PK23257.1_2, PK14230.1, PK22689.1,
PK29862.1_2, PK04683.1, PK00388.1_2, PK25381.2_2, PK14997.1_2, PK03301.1, PK08721.1_2, PK20325.1_3, PK25945.1, PK08856.1_3, PK13850.1_4, PK11281.3_2, PK16956.1_2, PK17130.1, PK10006.1_2, PK06491.2_2, PK17136.1, PK23183.1, PK00837.1_4, PK03289.2_3, PK07475.1_2, PK02826.2, PK21994.1, PK20818.1_4, PK03596.1_2,
PK15710.2, PK06941.1_2, PK01973.1, PK03114.2_4, PK22445.1_2, PK05917.1, PK10983.5_17, PK13850.2_2, PK28863.1, PK18878.1, PK00189.1_4, PK03336.3, PK12818.23, PK17746.1_4, PK03532.1_2, PK03454.1_2, PK21586.1, PK01906.3, PK06779.4_2, PK11389.1, PK16073.1_20, PK23631.1, PK12668.1_2, PK00702.7, PK06496.1,
PK18217.1, PK03013.1, PK09555.1, PK17978.1, PK05499.1_3, PK01038.5_13, PK00983.3, PK03532.1, PK00189.1_2, PK04941.1_4, PK27385.1_2, PK19866.1_2, PK22727.1_2, PK00102.1, PK15707.1, PK00385.1_3, PK12287.1, PK06559.1, PK16639.1, PK21483.1, PK24266.1_2, PK18285.1_2, PK02987.4_10, PK02946.1, PK00904.1,
PK17277.1, PK14388.1, PK09129.1, PK27088.1, PK08753.1, PK05644.1, PK08260.1_2, PK12254.1_3, PK25834.1_50, PK02728.1, PK15512.1, PK14705.1_2, PK15017.2, PK20290.1, PK03020.1, PK17077.1_3, PK04391.1_2, PK07082.1, PK15658.2, PK09416.1_3, PK11091.1, PK05434.1_2, PK03336.3_2, PK19736.1_2, PK20063.2,
PK17078.1, PK04242.1_3, PK20250.1, PK04565.1_4, PK10103.3_2, PK07438.1, PK12017.1, PK17935.1, PK08086.1, PK18211.1_2, PK08734.1, PK18556.1_5, PK13067.1_2, PK08605.1, PK25008.1, PK28227.2, PK16297.1, PK07900.3_2, PK19969.1, PK13984.2, PK22202.1, PK13067.1, PK07279.1_6, PK23928.1, PK27431.1_3,
PK22339.1_3, PK26658.1, PK11121.1, PK28456.1, PK05104.1, PK28800.1_2, PK19977.1, PK17897.1, PK26269.1, PK18112.1_2, PK27387.1, PK10604.1_5, PK05165.1_4, PK09511.1, PK19032.1_2, PK29481.1, PK27495.1, PK10062.2, PK23567.1, PK11775.1_2, PK28848.1, PK20646.2, PK14318.1, PK27471.1, PK12650.1_6,
PK08607.4, PK08691.1_46, PK11216.1_5, PK22693.1, PK09334.2, PK02739.1, PK19463.1_2, PK29224.1, PK22858.1_2, PK23075.1_3, PK01390.1_10, PK17635.1_5, PK08174.1, PK26135.1, PK20640.1, PK23257.1, PK03377.1_2, PK11210.1, PK23755.1, PK01289.1, PK18134.2, PK24383.2, PK15705.1, PK08290.2_3, PK24299.1,
PK05908.1, PK06491.1, PK18984.1, PK25933.1, PK21086.1, PK13856.1, PK14479.1, PK27974.1, PK19360.1, PK08863.2, PK06559.1_2, PK21474.1, PK14710.2, PK26667.1, PK09058.1_4, PK09358.2, PK03067.1_2, PK20290.1_2, PK08218.1, PK09457.2, PK14501.1, PK08174.2, PK07216.1_4, PK07287.1, PK12350.3,
PK02898.9, PK22128.1, PK01566.1, PK01633.1_6, PK06658.1_2, PK18548.1_2, PK01835.1, PK16584.1_2, PK13660.1, PK27955.1, PK00702.18, PK00534.4, PK27288.1_2, PK06486.1_2, PK12628.2, PK06499.3, PK13275.1_3, PK09888.1_4, PK05210.1, PK00010.1, PK14393.1_3, PK27173.2, PK05403.1_2, PK12275.4_5, PK00217.2,
PK17009.1_2, PK29857.1_2, PK28779.1_2, PK14638.1_4, PK04930.2, PK10377.5, PK23144.1, PK01187.2_4, PK05726.1_3, PK03114.1, PK17707.1_12, PK02184.1_2, PK01274.1_2, PK00702.15, PK13774.1_2, PK13062.1_2, PK03956.1, PK09590.1, PK15363.1_5, PK05777.1_5, PK09335.1_3, PK05561.1, PK24275.1, PK02779.1, PK28155.1,
PK13794.2, PK09254.1, PK03844.2_2, PK14490.2, PK05857.1, PK19310.1, PK10545.2_3, PK29448.1_4, PK01635.1, PK09362.2, PK14776.1_2, PK23899.2, PK26135.1_2, PK06411.1_2, PK01616.1_3, PK27443.1_2, PK03235.1_3, PK17707.1_35, PK10929.1, PK27070.1_400, PK16340.1, PK03739.1, PK12393.2_2, PK23986.1, PK29849.1,
PK04278.1_2, PK22398.1, PK09855.2, PK21586.1_2, PK01274.2, PK13163.2_4, PK19145.1_5, PK16922.1_3, PK01542.2_4, PK04824.1_3, PK27732.1, PK09539.1, PK26817.1, PK22641.1_2, PK09321.2, PK15393.2, PK22829.1, PK22704.1, PK04718.2, PK29109.1, PK20085.1, PK05265.1, PK11232.1, PK26608.1, PK09362.1_4,
PK18336.1_3, PK10405.2, PK28789.1_2, PK13280.15, PK18676.1, PK24266.1, PK01413.1_5, PK23583.1_2, PK10540.1_2, PK11232.1_2, PK22430.1_5, PK23538.1_2, PK11146.1_2, PK12298.2, PK13730.1, PK14485.1, PK00420.1, PK09093.3_2, PK03114.1_3, PK17707.1_6, PK01185.1, PK10003.2_2, PK05651.1, PK27322.1, PK28536.1_3,
PK12273.2, PK19099.1_3, PK14034.1_6, PK15212.1, PK02647.1_4, PK22701.1, PK15386.1_6, PK08624.1, PK18242.1_3, PK14622.1, PK03934.1, PK11263.1, PK13047.1_2, PK27288.1, PK21740.1_2, PK00095.1, PK24159.1, PK13960.2_3, PK01702.1_2, PK09831.2, PK09093.4, PK09118.1_2, PK11729.1_2, PK11819.1, PK21606.1,
PK12140.1_3, PK24275.1_2, PK18300.2, PK25332.1_3, PK10540.1, PK15846.1, PK14558.1, PK22259.1_3, PK02923.1, PK20066.1, PK00260.1_96, PK20860.1, PK18873.1_2, PK17730.1_2, PK23239.1_2, PK16434.1, PK07014.1_2, PK17555.1_4, PK20646.1_2, PK28858.1, PK24827.1, PK02373.1_2, PK11881.1, PK15834.1_3, PK02620.1,
PK26798.1_3, PK22475.1, PK02986.1_4, PK29276.1, PK02840.2_2, PK06392.1, PK03538.1, PK20219.1, PK25620.1, PK20399.1, PK21071.1, PK25678.1, PK12350.2, PK24428.2, PK22251.1, PK23509.1_2, PK14960.1_2, PK24888.1_4, PK03660.1_2, PK24784.1, PK20154.1_3, PK12131.4, PK00069.2, PK01471.1_4, PK28848.1_2,
PK03492.2_8, PK02992.1, PK22417.1_2, PK20646.2_2, PK26122.1_5, PK02987.2_6, PK06325.1, PK21053.1_3, PK07287.1_2, PK01348.1_2, PK21021.1_2, PK07638.1, PK02286.1_3, PK01138.1_2, PK04082.1, PK21927.1_2, PK03652.1, PK02049.1, PK16299.1_333, PK00260.1_177, PK14385.1, PK16122.1_3, PK05984.7, PK11257.1, PK18858.1_3,
PK07058.1, PK09516.1_2, PK11452.1, PK28830.1, PK01616.1_2, PK06571.1_3, PK22938.1_2, PK24315.1_3, PK06697.1, PK25872.1_2, PK07157.1, PK10471.1, PK10095.1, PK12695.1_2, PK14337.1_3, PK08108.1_3, PK22938.1, PK28361.1_3, PK14849.1_2, PK01772.1
